Glycolysis in Arthrospira sp. SRM16

Class: Carbohydrate degradation. Proteins placed by automatic annotation (unreviewed entries).

Sub-pathway: pyruvate from D-glyceraldehyde 3-phosphate
Step 5 of 5: pyruvate kinase (EC 2.7.1.40). Genes: A-pykF2 (A0A4D8UWI3)
  pyruvate + ATP = phosphoenolpyruvate + ADP + H(+) [RHEA:18157]
